# Lipoic acid metabolism - Cyanothece sp. PCC 7425
KEGG pathway cyn00785
Organism: Cyanothece sp. PCC 7425 (Prokaryotes > Bacteria > Cyanobacteriota > Cyanothece)
Derived from the reference map by orthology, which does not show that the pathway is active here.
Class: Metabolism > Metabolism of cofactors and vitamins

## Pyruvate oxidation, pyruvate => acetyl-CoA (module M00307, complete in this genome)
1) Pyruvate + Thiamin diphosphate => 2-(alpha-Hydroxyethyl)thiamine diphosphate. Pyruvate + Thiamin diphosphate <=> 2-(alpha-Hydroxyethyl)thiamine diphosphate + CO2 (R00014, EC 1.2.4.1). Catalysed by pyruvate dehydrogenase E1 component subunit alpha: Cyan7425_0984; pyruvate dehydrogenase E1 component subunit beta: Cyan7425_5126.
2) 2-(alpha-Hydroxyethyl)thiamine diphosphate + Enzyme N6-(lipoyl)lysine <=> [Dihydrolipoyllysine-residue acetyltransferase] S-acetyldihydrolipoyllysine + Thiamin diphosphate (R03270, EC 1.2.4.1). Catalysed by pyruvate dehydrogenase E1 component subunit alpha: Cyan7425_0984; pyruvate dehydrogenase E1 component subunit beta: Cyan7425_5126.
3) [Dihydrolipoyllysine-residue acetyltransferase] S-acetyldihydrolipoyllysine => Acetyl-CoA + Enzyme N6-(dihydrolipoyl)lysine. Acetyl-CoA + Enzyme N6-(dihydrolipoyl)lysine <=> CoA + [Dihydrolipoyllysine-residue acetyltransferase] S-acetyldihydrolipoyllysine (R02569, EC 2.3.1.12). Catalysed by pyruvate dehydrogenase E2 component (dihydrolipoyllysine-residue acetyltransferase): Cyan7425_4977.
* Alternative to steps 1-3: Pyruvate => Acetyl-CoA. Pyruvate + CoA + NAD+ <=> Acetyl-CoA + CO2 + NADH + H+ (R00209, EC 1.2.1.104). Catalysed by pyruvate dehydrogenase E1 component subunit alpha: Cyan7425_0984; pyruvate dehydrogenase E1 component subunit beta: Cyan7425_5126; dihydrolipoyl dehydrogenase: Cyan7425_5041; pyruvate dehydrogenase E2 component (dihydrolipoyllysine-residue acetyltransferase): Cyan7425_4977. Alternatively: 2 Reduced ferredoxin + Acetyl-CoA + CO2 + 2 H+ <=> 2 Oxidized ferredoxin + Pyruvate + CoA (R01196, EC 1.2.7.1). Catalysed by pyruvate-ferredoxin/flavodoxin oxidoreductase: Cyan7425_4369. Alternatively: Pyruvate + CoA + Oxidized flavodoxin <=> Acetyl-CoA + CO2 + Reduced flavodoxin (R10866, EC 1.2.8.1). Catalysed by pyruvate-ferredoxin/flavodoxin oxidoreductase: Cyan7425_4369.
4) Enzyme N6-(dihydrolipoyl)lysine <=> Enzyme N6-(lipoyl)lysine. Enzyme N6-(dihydrolipoyl)lysine + NAD+ <=> Enzyme N6-(lipoyl)lysine + NADH + H+ (R07618, EC 1.8.1.4). Catalysed by dihydrolipoyl dehydrogenase: Cyan7425_5041.

## Lipoic acid biosynthesis, plants and bacteria, octanoyl-ACP => dihydrolipoyl-E2/H (module M00881, complete in this genome)
1) Octanoyl-[acp] => [Lipoyl-carrier protein E2]-N6-octanoyl-L-lysine. Octanoyl-[acp] + Lipoyl-carrier protein E2 <=> [Lipoyl-carrier protein E2]-N6-octanoyl-L-lysine + Acyl-carrier protein (R12427, EC 2.3.1.181). Catalysed by lipoyl(octanoyl) transferase: Cyan7425_4467.
2) [Lipoyl-carrier protein E2]-N6-octanoyl-L-lysine => Enzyme N6-(dihydrolipoyl)lysine. [Lipoyl-carrier protein E2]-N6-octanoyl-L-lysine + [Fe-S] cluster scaffold protein carrying a [4Fe-4S]2+ cluster + 2 S-Adenosyl-L-methionine + 2 Reduced [2Fe-2S] ferredoxin + 8 H+ <=> Enzyme N6-(dihydrolipoyl)lysine + [Fe-S] cluster scaffold protein + 2 Hydrogen sulfide + 4 Fe2+ + 2 L-Methionine + 2 5'-Deoxyadenosine + 2 Oxidized [2Fe-2S] ferredoxin (R12423, EC 2.8.1.8). Catalysed by lipoyl synthase: Cyan7425_4375, Cyan7425_4749.
3) From the substrate of step 1: Octanoyl-[acp] => [Glycine cleavage system H]-N6-octanoyl-L-lysine. Octanoyl-[acp] + Glycine cleavage system H <=> [Glycine cleavage system H]-N6-octanoyl-L-lysine + Acyl-carrier protein (R12428, EC 2.3.1.181). Catalysed by lipoyl(octanoyl) transferase: Cyan7425_4467.
4) [Glycine cleavage system H]-N6-octanoyl-L-lysine => Dihydrolipoylprotein. [Glycine cleavage system H]-N6-octanoyl-L-lysine + [Fe-S] cluster scaffold protein carrying a [4Fe-4S]2+ cluster + 2 S-Adenosyl-L-methionine + 2 Reduced [2Fe-2S] ferredoxin + 8 H+ <=> Dihydrolipoylprotein + [Fe-S] cluster scaffold protein + 2 Hydrogen sulfide + 4 Fe2+ + 2 L-Methionine + 2 5'-Deoxyadenosine + 2 Oxidized [2Fe-2S] ferredoxin (R12424, EC 2.8.1.8). Catalysed by lipoyl synthase: Cyan7425_4375, Cyan7425_4749.

## Glycine cleavage system (module M00621, complete in this genome)
1) Glycine + Lipoylprotein <=> [Protein]-S8-aminomethyldihydrolipoyllysine + CO2 (R03425, EC 1.4.4.2). Catalysed by glycine cleavage system P protein (glycine dehydrogenase): Cyan7425_2217.
2) [Protein]-S8-aminomethyldihydrolipoyllysine + Tetrahydrofolate <=> Dihydrolipoylprotein + 5,10-Methylenetetrahydrofolate + Ammonia (R04125, EC 2.1.2.10). Catalysed by glycine cleavage system T protein (aminomethyltransferase): Cyan7425_2037.
3) Dihydrolipoylprotein <=> Lipoylprotein. Dihydrolipoylprotein + NAD+ <=> Lipoylprotein + NADH + H+ (R03815, EC 1.8.1.4). Catalysed by dihydrolipoyl dehydrogenase: Cyan7425_5041.
4) From the substrate of step 2: Glycine + Tetrahydrofolate => Ammonia + 5,10-Methylenetetrahydrofolate. Glycine + Tetrahydrofolate + NAD+ <=> 5,10-Methylenetetrahydrofolate + Ammonia + CO2 + NADH + H+ (R01221, EC 1.4.1.27). Catalysed by glycine cleavage system P protein (glycine dehydrogenase): Cyan7425_2217; dihydrolipoyl dehydrogenase: Cyan7425_5041; glycine cleavage system T protein (aminomethyltransferase): Cyan7425_2037; glycine cleavage system H protein: Cyan7425_2036.

## Further reactions
* (R)-Lipoate => Lipoyl-AMP. ATP + (R)-Lipoate <=> Diphosphate + Lipoyl-AMP (R07770, EC 6.3.1.20). Catalysed by lipoate---protein ligase: Cyan7425_4737.
* Octanoic acid => [Lipoyl-carrier protein E2]-N6-octanoyl-L-lysine. ATP + Octanoic acid + Lipoyl-carrier protein E2 <=> [Lipoyl-carrier protein E2]-N6-octanoyl-L-lysine + AMP + Diphosphate (R12429, EC 6.3.1.20). Catalysed by lipoate---protein ligase: Cyan7425_4737.
* (R)-Lipoate => Lipoylprotein. ATP + (R)-Lipoate + Glycine cleavage system H <=> Lipoylprotein + AMP + Diphosphate (R12433, EC 6.3.1.20). Catalysed by lipoate---protein ligase: Cyan7425_4737.
* Dihydrolipoate => Dihydrolipoyl-AMP. ATP + Dihydrolipoate <=> Dihydrolipoyl-AMP + Diphosphate (R12434). Catalysed by lipoate---protein ligase: Cyan7425_4737.
* (R)-Lipoate => Enzyme N6-(lipoyl)lysine. ATP + (R)-Lipoate + Lipoyl-carrier protein E2 <=> Enzyme N6-(lipoyl)lysine + AMP + Diphosphate (R12449, EC 6.3.1.20). Catalysed by lipoate---protein ligase: Cyan7425_4737.

## Modules complete in this genome
* Glycine cleavage system (M00621)
* Pyruvate oxidation, pyruvate => acetyl-CoA (M00307)
* Lipoic acid biosynthesis, plants and bacteria, octanoyl-ACP => dihydrolipoyl-E2/H (M00881)
